(R)-pantothenate biosynthesis in Achromobacter pestifer

Class: Cofactor biosynthesis. Proteins placed by automatic annotation (unreviewed entries).

Sub-pathway: (R)-pantoate from 3-methyl-2-oxobutanoate
Step 1 of 2: 3-methyl-2-oxobutanoate hydroxymethyltransferase (EC 2.1.2.11). Genes: panB (LMG3431_02663, A0A6S6YYT8), panB (FOC84_11480, A0A7D4E4K3)
  (6R)-5,10-methylene-5,6,7,8-tetrahydrofolate + 3-methyl-2-oxobutanoate + H2O = 2-dehydropantoate + (6S)-5,6,7,8-tetrahydrofolate [RHEA:11824]
Step 2 of 2: 2-dehydropantoate 2-reductase (EC 1.1.1.169). Genes: LMG3431_03589 (A0A6S6ZFR9), panE (FOC84_12570, A0A7D4DXB2), FOC84_29995 (A0A7D4I429), FOC84_17000 (A0A7D4I948)
  (R)-pantoate + NADP(+) = 2-dehydropantoate + NADPH + H(+) [RHEA:16233]

Sub-pathway: beta-alanine from L-aspartate
Step 1 of 1: aspartate 1-decarboxylase (EC 4.1.1.11). Genes: panD (LMG3431_04430, A0A6S6ZN28), panD (FOC84_02170, A0A7D4DXJ8)
  L-aspartate + H(+) = beta-alanine + CO2 [RHEA:19497]

Sub-pathway: (R)-pantothenate from (R)-pantoate and beta-alanine
Step 1 of 1: pantoate--beta-alanine ligase (AMP-forming) (EC 6.3.2.1). Genes: panC (LMG3431_05629, A0A6S6ZZ83), panC (FOC84_15785, A0A7D4DY15)
  (R)-pantoate + beta-alanine + ATP = (R)-pantothenate + AMP + diphosphate + H(+) [RHEA:10912]
